Organism: Lotus japonicus
Source: MapMan bin assignment (MapMan store resource 543)

Genes assigned to this bin (2):
- lotjagi4g1v0162000
- lotjagi4g1v0174800

MapMan bin: RNA biosynthesis > organelle machinery > RNA polymerase activities > plastid-encoded RNA polymerase (PEP) complex > PEP assembly/activity regulation > regulatory factor (PRIN2)
Identifier: 15.6.1.2.4.1
Parent bin: RNA biosynthesis > organelle machinery > RNA polymerase activities > plastid-encoded RNA polymerase (PEP) complex > PEP assembly/activity regulation
